Glycolysis in Indolivaga alginatilytica

Class: Carbohydrate degradation. Proteins placed by automatic annotation (unreviewed entries).

Sub-pathway: D-glyceraldehyde 3-phosphate and glycerone phosphate from D-glucose
Step 1 of 4: hexokinase (EC 2.7.1.1). Genes: CLV62_107149 (A0A2V3PRX5)
  D-fructose + ATP = D-fructose 6-phosphate + ADP + H(+) [RHEA:16125]
Step 2 of 4: glucose-6-phosphate isomerase (EC 5.3.1.9). Genes: pgi (CLV62_11825, A0A2V3PMB9)
  alpha-D-glucose 6-phosphate = beta-D-fructose 6-phosphate [RHEA:11816]
Step 3 of 4: diphosphate--fructose-6-phosphate 1-phosphotransferase (EC 2.7.1.90). Genes: pfp (CLV62_12828, A0A2V3PLC4)
  beta-D-fructose 6-phosphate + diphosphate = beta-D-fructose 1,6-bisphosphate + phosphate + H(+) [RHEA:13613]
Step 3 of 4: 6-phosphofructokinase (EC 2.7.1.11). Genes: pfkA (CLV62_101225, A0A2V3PTP6)
  beta-D-fructose 6-phosphate + ATP = beta-D-fructose 1,6-bisphosphate + ADP + H(+) [RHEA:16109]

Sub-pathway: D-glyceraldehyde 3-phosphate from glycerone phosphate
Step 1 of 1: triose-phosphate isomerase (EC 5.3.1.1). Genes: tpiA (CLV62_11774, A0A2V3PLZ3)
  D-glyceraldehyde 3-phosphate = dihydroxyacetone phosphate [RHEA:18585]

Sub-pathway: pyruvate from D-glyceraldehyde 3-phosphate
Step 2 of 5: phosphoglycerate kinase (EC 2.7.2.3). Genes: pgk (CLV62_11370, A0A2V3PQ10)
  (2R)-3-phosphoglycerate + ATP = (2R)-3-phospho-glyceroyl phosphate + ADP [RHEA:14801]
Step 3 of 5: phosphoglycerate mutase (2,3-diphosphoglycerate-dependent) (EC 5.4.2.11); phosphoglycerate mutase (2,3-diphosphoglycerate-independent) (EC 5.4.2.12). Genes: gpmA (CLV62_103153, A0A2V3PUA4)
  (2R)-2-phosphoglycerate = (2R)-3-phosphoglycerate [RHEA:15901]
Step 4 of 5: phosphopyruvate hydratase (EC 4.2.1.11). Genes: eno (CLV62_102226, A0A2V3PV88)
  (2R)-2-phosphoglycerate = phosphoenolpyruvate + H2O [RHEA:10164]
Step 5 of 5: pyruvate kinase (EC 2.7.1.40). Genes: CLV62_10285 (A0A2V3PZU3)
  pyruvate + ATP = phosphoenolpyruvate + ADP + H(+) [RHEA:18157]
